L-phenylalanine biosynthesis in Duganella alba

Class: Amino-acid biosynthesis. Proteins placed by automatic annotation (unreviewed entries).

Sub-pathway: phenylpyruvate from prephenate
Step 1 of 1: prephenate dehydratase (EC 4.2.1.51); chorismate mutase (EC 5.4.99.5). Genes: pheA (GJ697_26790, A0A6L5QP17)
  prephenate + H(+) = 3-phenylpyruvate + CO2 + H2O [RHEA:21648]
  chorismate = prephenate [RHEA:13897]
